Selenocysteinyl-tRNA(Sec) biosynthesis in Ostreococcus lucimarinus CCE9901

Class: Aminoacyl-tRNA biosynthesis. Proteins placed by automatic annotation (unreviewed entries).

Sub-pathway: selenocysteinyl-tRNA(Sec) from L-seryl-tRNA(Sec) (archaeal/eukaryal route)
Step 2 of 2: O-phospho-L-seryl-tRNA(Sec):L-selenocysteinyl-tRNA synthase (EC 2.9.1.2). Genes: OSTLU_35440 (A4S0T6)
  O-phospho-L-seryl-tRNA(Sec) + selenophosphate + H2O = L-selenocysteinyl-tRNA(Sec) + 2 phosphate [RHEA:25041]
